# RNA processing > organelle machinery > pre-mRNA splicing > plastidial RNA splicing > splicing factor (OTP70)

Organism: Zostera marina
Source: MapMan bin assignment (PLAZA 5.0)

Genes assigned to this bin (1):
- Zosma05g00050

Identifier: 16.11.4.1.5
Parent bin: RNA processing > organelle machinery > pre-mRNA splicing > plastidial RNA splicing
